Pathway: Monobactam biosynthesis - Pseudomonas psychrophila
KEGG pathway ppsh00261
Organism: Pseudomonas psychrophila (Prokaryotes > Bacteria > other Gammaproteobacteria > Pseudomonas)
Projected from a reference pathway through KEGG orthologs, so not all of it need apply to this organism.
Class: Metabolism > Biosynthesis of other secondary metabolites

Monobactams are beta-lactam antibiotics containing a monocyclic beta-lactam nucleus, which is structurally different from penicillin and cephalosporin core structures with another fused ring. This diagram shows biosynthesis of nocardicin A, a naturally occurring monobactam, via the pentapeptide formed by condensation of L-4-hydroxyphenylglycine (L-pHPG), L-arginine and L-serine. Other naturally occurring monobactams are also shown but the biosynthetic pathway is not yet fully characterized. Sulfazecin and other 3-aminomonobactamic acid derivatives are derived from serine or threonine, and tabtoxinine-beta-lactam is a phytotoxin. Aztreonam, a synthetic monobactam originally isolated as SQ 26,180 from Chromobacterium violaceum, is the first clinically used monobactam.

[Reactions]
- L-Aspartate => 4-Phospho-L-aspartate. ATP + L-Aspartate <=> ADP + 4-Phospho-L-aspartate (R00480, EC 2.7.2.4). Catalysed by aspartate kinase: G5J76_20865.
- Sulfate => Adenylyl sulfate. ATP + Sulfate <=> Diphosphate + Adenylyl sulfate (R00529, EC 2.7.7.4). Catalysed by bifunctional enzyme CysN/CysC: cysN (G5J76_22560); sulfate adenylyltransferase subunit 2: cysD (G5J76_22565).
- Pyruvate + L-Aspartate 4-semialdehyde => (2S,4S)-4-Hydroxy-2,3,4,5-tetrahydrodipicolinate. L-Aspartate 4-semialdehyde + Pyruvate <=> (2S,4S)-4-Hydroxy-2,3,4,5-tetrahydrodipicolinate + H2O (R10147, EC 4.3.3.7). Catalysed by 4-hydroxy-tetrahydrodipicolinate synthase: G5J76_10545, dapA (G5J76_15780), G5J76_17495.
- (2S,4S)-4-Hydroxy-2,3,4,5-tetrahydrodipicolinate => 2,3,4,5-Tetrahydrodipicolinate. 2,3,4,5-Tetrahydrodipicolinate + NAD+ + H2O <=> (2S,4S)-4-Hydroxy-2,3,4,5-tetrahydrodipicolinate + NADH + H+ (R04198, EC 1.17.1.8). Catalysed by 4-hydroxy-tetrahydrodipicolinate reductase: dapB (G5J76_23495).
- (2S,4S)-4-Hydroxy-2,3,4,5-tetrahydrodipicolinate => 2,3,4,5-Tetrahydrodipicolinate. 2,3,4,5-Tetrahydrodipicolinate + NADP+ + H2O <=> (2S,4S)-4-Hydroxy-2,3,4,5-tetrahydrodipicolinate + NADPH + H+ (R04199, EC 1.17.1.8). Catalysed by 4-hydroxy-tetrahydrodipicolinate reductase: dapB.
- Tabtoxinine-beta-lactam => N1-Acetyl-tabtoxinine-beta-lactam. Acetyl-CoA + Tabtoxinine-beta-lactam <=> CoA + N1-Acetyl-tabtoxinine-beta-lactam (R10893, EC 2.3.1.-). Catalysed by acetyltransferase: G5J76_00505.

[Other genes on the map]
- asd (G5J76_12815): aspartate-semialdehyde dehydrogenase [K00133; EC 1.2.1.11]

[Compounds on the reference map, across all species]
S-Adenosyl-L-methionine; Pyruvate; L-Aspartate; Sulfate; L-Arginine; L-Serine; L-Tyrosine; L-Threonine; Adenylyl sulfate; L-Aspartate 4-semialdehyde; Isonocardicin A; 3-(4-Hydroxyphenyl)pyruvate; Nocardicin E; Nocardicin A; 4-Phospho-L-aspartate; (S)-4-Hydroxymandelate; 4-Hydroxyphenylglyoxylate; 2,3,4,5-Tetrahydrodipicolinate; N-Acetyl-L-2-amino-6-oxopimelate; L-4-Hydroxyphenylglycine; SQ 26180; Nocardicin C; Isonocardicin C; Nocardicin G; (2S,4S)-4-Hydroxy-2,3,4,5-tetrahydrodipicolinate; C20911; C20912; C20913; C20914; C20915; C20916; Tabtoxin; Tabtoxinine-beta-lactam; Isotabtoxin; Tabtoxinine-delta-lactam; N1-Acetyl-tabtoxinine-beta-lactam; Sulfazecin; MM 42842; 3alpha-Hydroxy-3-aminoacylmonobactamic acid

[Related pathways]
- Alanine, aspartate and glutamate metabolism; Glycine, serine and threonine metabolism; Lysine biosynthesis; Phenylalanine, tyrosine and tryptophan biosynthesis
